Organism: Rattus norvegicus (translated from human by orthology)

Regulation collected from pathway and interaction resources:
- Binding partners, no direction known: [this gene product] [DIP, HINT, IntAct; PMID 20462490, 18400753, 18768467, 24157440, 9990143]

Target: D3ZHM9
Identifier: D3ZHM9